Pathway: beta-Lactam resistance - Aerococcus viridans
KEGG pathway avs01501
Organism: Aerococcus viridans (Prokaryotes > Bacteria > Bacilli > Aerococcus)
Genes are placed on KEGG's reference pathway by orthology. The organism may not use every step.
Class: Human Diseases > Drug resistance: antimicrobial

## Interactions and regulation (reference wiring, genes placed by orthology)
  AWM76_09970 [penP] inhibits beta-Lactam antibiotics.
  beta-Lactam antibiotics inhibits AWM76_04450 [mrcA], AWM76_06115 [pbp1b] and AWM76_02945 [pbp2A].
  beta-Lactam antibiotics indirectly activates AWM76_04780 [oppA] group (AWM76_04780 [oppA], AWM76_04785 [oppA], AWM76_02640 [oppA], AWM76_04795 [oppB], AWM76_04800 [oppC], AWM76_04805 [oppD], AWM76_02370 [oppD], AWM76_04810 [oppF], AWM76_02375 [oppF]).

## Genes
  AWM76_04780: peptide ABC transporter substrate-binding protein [K15580]
  AWM76_04785: peptide ABC transporter substrate-binding protein [K15580]
  AWM76_02640: ABC transporter substrate-binding protein [K15580]
  AWM76_04795: peptide ABC transporter permease [K15581]
  AWM76_04800: peptide ABC transporter permease [K15582]
  AWM76_04805: peptide ABC transporter ATP-binding protein [K15583]
  AWM76_02370: peptide ABC transporter ATP-binding protein [K15583]
  AWM76_04810: peptide ABC transporter substrate-binding protein [K10823]
  AWM76_02375: peptide ABC transporter ATP-binding protein [K10823]
  AWM76_09970: hypothetical protein [K17836; EC 3.5.2.6]
  AWM76_04450: penicillin-binding protein [K05366; EC 2.4.99.28, 3.4.16.4]
  AWM76_06115: penicillin-binding protein [K03693]
  AWM76_02945: penicillin-binding protein [K12555; EC 2.4.99.28, 3.4.16.4]
